Urea degradation in Undibacterium pigrum

Class: Nitrogen metabolism. Proteins placed by automatic annotation (unreviewed entries).

Sub-pathway: CO(2) and NH(3) from urea (urease route)
Step 1 of 1: urease (EC 3.5.1.5). Genes: ureC (DFR42_101414, A0A318JBA7), ureA (DFR42_101412, A0A318JE79), ureB (DFR42_101413, A0A318JEA9)
  urea + 2 H2O + H(+) = hydrogencarbonate + 2 NH4(+) [RHEA:20557]
